Pathway: Endocytosis - Meriones unguiculatus (Mongolian gerbil)
KEGG pathway mun04144
Organism: Meriones unguiculatus (Mongolian gerbil) (Eukaryotes > Animals > Mammals > Rodents)
The steps and any description are KEGG's general ones. This genome's genes are matched to them by orthology.
Class: Cellular Processes > Transport and catabolism

Endocytosis is a mechanism for cells to remove ligands, nutrients, and plasma membrane (PM) proteins, and lipids from the cell surface, bringing them into the cell interior. Transmembrane proteins entering through clathrin-dependent endocytosis (CDE) have sequences in their cytoplasmic domains that bind to the APs (adaptor-related protein complexes) and enable their rapid removal from the PM. In addition to APs and clathrin, there are numerous accessory proteins including dynamin. Depending on the various proteins that enter the endosome membrane, these cargoes are sorted to distinct destinations. Some cargoes, such as nutrient receptors, are recycled back to the PM. Ubiquitylated membrane proteins, such as activated growth-factor receptors, are sorted into intraluminal vesicles and eventually end up in the lysosome lumen via multivesicular endosomes (MVEs). There are distinct mechanisms of clathrin-independent endocytosis (CIE) depending upon the cargo and the cell type.

## Interactions and regulation (reference wiring, genes placed by orthology)
Key: -> activation, -| inhibition, => induced expression, =| repressed expression, --- binding, -+- dissociation, ..> indirect effect, -/- lost interaction, ... state change.
Tgfbr1/Tgfbr2 phosphorylates Smad2/Smad3
the complex of Sh3kbp1 + Sh3gl1 group (Sh3gl1, Sh3gl3, Sh3gl2, Sh3glb1, Sh3glb2) + Cbl/Cblb --- Egfr group (Egfr, Pdgfra, Fgfr2, Fgfr3, Fgfr4, Igf1r)
the complex of Epn2/Epn3/Epn1 + Eps15l1/Eps15 --- Egfr group
the complex of Clta/Cltb/Cltc + Ap2a1 group (Ap2a1, Ap2a2, Ap2b1, Ap2m1, Ap2s1) --- Ehd2
Cbl group (Cbl, Cblb, Nedd4, Nedd4l, Mdm2, Traf6, Rnf41, Itch, Smurf2, Smurf1, Wwp1) ubiquitinates Egfr group
the complex of Ldlrap1 + Dab2 --- Ldlr
The complex of Grk1 group (Grk1, Grk3, Grk2, Grk6, Grk4, Grk5) + Arrb2/Arrb1 phosphorylates Cxcr4/110566894 [CCR5]/110539563 [CXCR1]
Rhoa/110540728 [RHOA] --- Il2ra/Il2rb/Il2rg
Src phosphorylates Cav1/Cav2/Cav3
Ehd3 --- Rbsn
Rbsn --- Rab4a; Ehd1
Rab4a --- Rufy2/Rufy1
Ehd1 --- Rab11fip2/Rab11fip5/Rab11fip1
Rab11fip2/Rab11fip5/Rab11fip1 --- Rab11a/Rab11b
Vps45 --- Rbsn
Chmp5 --- Vps4a/Vps4b
Vps4a/Vps4b --- Vta1
Chmp7 --- Chmp4b/Chmp4c
Chmp4b/Chmp4c --- Pdcd6ip
Chmp1a/Chmp1b/110541309 [CHMP1] --- the complex of Vps4a/Vps4b + Vta1; Chmp2a/Chmp2b
Hgs --- Stam2/Stam
Mvb12a/Mvb12b --- Pdcd6ip

## Genes
110539520: STAM-binding protein-like [K11866; EC 3.4.19.12]
Egfr (110539539): epidermal growth factor receptor [K04361; EC 2.7.10.1]
110539563: C-X-C chemokine receptor type 1-like [K04175]
Vta1 (110539740): vacuolar protein sorting-associated protein VTA1 homolog [K12199]
Cltc (110539811): clathrin heavy chain 1 isoform X2 [K04646]
Actr3 (110540136): actin-related protein 3 [K18584]
110540138: STAM-binding protein-like [K11866; EC 3.4.19.12]
Spg21 (110540214): maspardin [K19367]
Actr2 (110540460): actin-related protein 2 isoform X1 [K17260]
Cblb (110540535): E3 ubiquitin-protein ligase CBL-B isoform X1 [K22517; EC 2.3.2.27]
110540728: transforming protein RhoA-like isoform X1 [K04513]
110540767: WASH complex subunit 1 [K18461]
Igf2r (110541065): cation-independent mannose-6-phosphate receptor [K06564]
Chmp2b (110541151): charged multivesicular body protein 2b [K12192]
110541309: charged multivesicular body protein 1B2 isoform X1 [K12197]
Eea1 (110541395): early endosome antigen 1 isoform X1 [K12478]
Kif5b (110541972): kinesin-1 heavy chain [K10396; EC 5.6.1.3]
110542988: STAM-binding protein-like [K11866; EC 3.4.19.12]
110543020: STAM-binding protein-like [K11866; EC 3.4.19.12]
110543095: MHC class I antigen [K06751]
110543171: MHC class I antigen [K06751]
110543420: STAM-binding protein-like [K11866; EC 3.4.19.12]
110543428: MHC class I antigen [K06751]
110543564: actin-related protein 2/3 complex subunit 5-like [K05754]
110543688: actin-related protein 2/3 complex subunit 1A-like [K05757]
110544163: actin-related protein 2/3 complex subunit 5-like [K05754]
110544579: MHC class I antigen [K06751]
110544670: folate receptor beta-like [K13649]
Cdc42 (110545010): cell division control protein 42 homolog isoform X2 [K04393]
Rab11fip4 (110545102): rab11 family-interacting protein 4 isoform X1 [K12485]
Chmp1a (110545232): charged multivesicular body protein 1a [K12197]
Vps29 (110545319): vacuolar protein sorting-associated protein 29 isoform X2 [K18467]
Arpc3 (110545345): actin-related protein 2/3 complex subunit 3 [K05756]
Asap3 (110545404): arf-GAP with SH3 domain, ANK repeat and PH domain-containing protein 3 [K12488]
Rab35 (110545581): ras-related protein Rab-35 isoform X1 [K07876]
110545639: ADP-ribosylation factor 2 isoform X1 [K07937]
Prkci (110545685): protein kinase C iota type [K06069; EC 2.7.11.13]
Iqsec3 (110546060): IQ motif and SEC7 domain-containing protein 3 isoform X2 [K12495]
Vps4a (110546079): vacuolar protein sorting-associated protein 4A [K12196]
Arpc5 (110546195): actin-related protein 2/3 complex subunit 5 [K05754]
Sh3gl1 (110546231): endophilin-A2 [K11247]
Pard6a (110546243): partitioning defective 6 homolog alpha isoform X1 [K06093]
Rab11fip2 (110546453): rab11 family-interacting protein 2 isoform X1 [K12484]
Arpc5l (110546507): actin-related protein 2/3 complex subunit 5-like protein isoform X1 [K05754]
Nedd4l (110546616): E3 ubiquitin-protein ligase NEDD4-like isoform X1 [K13305; EC 2.3.2.26]
Ap2a1 (110546776): AP-2 complex subunit alpha-1 isoform X2 [K11824]
Zfyve16 (110546886): zinc finger FYVE domain-containing protein 16 isoform X1 [K04679]
Capza1 (110547002): F-actin-capping protein subunit alpha-1 [K10364]
Smurf2 (110547040): E3 ubiquitin-protein ligase SMURF2 isoform X1 [K04678; EC 2.3.2.26]
Chmp5 (110547141): charged multivesicular body protein 5 [K12198]
Rab11fip5 (110547161): rab11 family-interacting protein 5 isoform X1 [K12484]
Tgfbr2 (110547249): TGF-beta receptor type-2 isoform X1 [K04388; EC 2.7.11.30]
Igf1r (110547261): insulin-like growth factor 1 receptor isoform X1 [K05087; EC 2.7.10.1]
Git2 (110547277): ARF GTPase-activating protein GIT2 isoform X1 [K12487]
Arf3 (110547391): ADP-ribosylation factor 3 [K07938]
Tfrc (110547651): transferrin receptor protein 1 [K06503]
Rab10 (110547701): ras-related protein Rab-10 [K07903]
Pdcd6ip (110547916): programmed cell death 6-interacting protein isoform X1 [K12200]
Vps37c (110548104): vacuolar protein sorting-associated protein 37C isoform X1 [K12185]
Cav3 (110548321): caveolin-3 [K12959]
Cyth4 (110548451): cytohesin-4 isoform X1 [K18441]
Il2rb (110548465): interleukin-2 receptor subunit beta [K05069]
Snx5 (110548486): sorting nexin-5 isoform X1 [K17920]
Pip5k1c (110548510): phosphatidylinositol 4-phosphate 5-kinase type-1 gamma isoform X1 [K00889; EC 2.7.1.68]
Actr3b (110548539): actin-related protein 3B isoform X1 [K18584]
Rab11fip3 (110548655): rab11 family-interacting protein 3 isoform X1 [K12485]
Hgs (110548818): hepatocyte growth factor-regulated tyrosine kinase substrate isoform X1 [K12182]
Spart (110548895): spartin isoform X1 [K19366]
Pard6b (110548902): partitioning defective 6 homolog beta isoform X2 [K06093]
Arf5 (110548909): ADP-ribosylation factor 5 [K07940]
Arpc4 (110548950): actin-related protein 2/3 complex subunit 4 [K05755]
Arfgef2 (110549098): brefeldin A-inhibited guanine nucleotide-exchange protein 2 [K18442]
Nedd4 (110549134): E3 ubiquitin-protein ligase NEDD4 isoform X4 [K10591; EC 2.3.2.26]
Mvb12a (110549215): multivesicular body subunit 12A isoform X1 [K12186]
Rbsn (110549253): rabenosyn-5 [K12481]
Ehd1 (110549328): EH domain-containing protein 1 [K12483]
Ap2m1 (110549387): AP-2 complex subunit mu [K11826]
Wasl (110549541): actin nucleation-promoting factor WASL isoform X1 [K23612]
Rab7a (110549573): ras-related protein Rab-7a [K07897; EC 3.6.5.2]
Grk6 (110549769): G protein-coupled receptor kinase 6 isoform X1 [K08291; EC 2.7.11.16]
Fgfr4 (110549775): fibroblast growth factor receptor 4 [K05095; EC 2.7.10.1]
Epn2 (110549790): epsin-2 isoform X2 [K12471]
Iqsec1 (110549848): LOW QUALITY PROTEIN: IQ motif and SEC7 domain-containing protein 1 [K12495]
Smap2 (110549958): stromal membrane-associated protein 2 isoform X1 [K12486]
Chmp6 (110549996): charged multivesicular body protein 6 [K12195]
Rab11fip1 (110550197): rab11 family-interacting protein 1 isoform X1 [K12484]
Pard6g (110550266): partitioning defective 6 homolog gamma isoform X1 [K06093]
Cyth1 (110550271): cytohesin-1 isoform X1 [K18441]
Washc3 (110550292): WASH complex subunit 3 [K18463]
Smad2 (110550301): mothers against decapentaplegic homolog 2 isoform X1 [K04500]
Cyth2 (110550488): cytohesin-2 [K18441]
Itch (110550572): E3 ubiquitin-protein ligase Itchy homolog isoform X1 [K05632; EC 2.3.2.26]
Arfgap2 (110550742): ADP-ribosylation factor GTPase-activating protein 2 isoform X2 [K12493]
Washc4 (110550769): WASH complex subunit 4 isoform X1 [K18465]
Arap1 (110550799): arf-GAP with Rho-GAP domain, ANK repeat and PH domain-containing protein 1 isoform X1 [K18439]
Rab5c (110550900): ras-related protein Rab-5C [K07889]
Vps25 (110550920): vacuolar protein-sorting-associated protein 25 [K12189]
Tgfbr1 (110551136): TGF-beta receptor type-1 isoform X1 [K04674; EC 2.7.11.30]
Stambp (110551240): STAM-binding protein [K11866; EC 3.4.19.12]
Usp8 (110551941): ubiquitin carboxyl-terminal hydrolase 8 [K11839; EC 3.4.19.12]
Hspa8 (110552032): heat shock cognate 71 kDa protein [K03283]
Epn3 (110552070): epsin-3 isoform X1 [K12471]
Arfgap3 (110552075): ADP-ribosylation factor GTPase-activating protein 3 isoform X1 [K12493]
Ldlrap1 (110552107): low density lipoprotein receptor adapter protein 1 isoform X1 [K12474]
Arf1 (110552151): ADP-ribosylation factor 1 [K07937]
Grk4 (110552404): G protein-coupled receptor kinase 4 isoform X1 [K08291; EC 2.7.11.16]
Washc5 (110552436): WASH complex subunit 5 [K18464]
Dnm2 (110552460): dynamin-2 isoform X5 [K23484; EC 3.6.5.5]
Ldlr (110552462): low-density lipoprotein receptor isoform X1 [K12473]
Cav1 (110552608): caveolin-1 isoform X1 [K06278]
Cav2 (110552609): caveolin-2 [K12958]
Ap2s1 (110552651): AP-2 complex subunit sigma isoform X1 [K11827]
Snx1 (110552703): sorting nexin-1 isoform X1 [K17917]
Snx3 (110552809): sorting nexin-3 isoform X1 [K17918]
Rab22a (110552837): ras-related protein Rab-22A [K07891]
Arfgef1 (110552851): brefeldin A-inhibited guanine nucleotide-exchange protein 1 isoform X1 [K18442]
Vps35 (110552989): vacuolar protein sorting-associated protein 35 [K18468]
Snf8 (110553422): vacuolar-sorting protein SNF8 [K12188]
Asap1 (110553466): arf-GAP with SH3 domain, ANK repeat and PH domain-containing protein 1 isoform X1 [K12488]
Chmp4c (110553637): charged multivesicular body protein 4c [K24782]
Arfgap1 (110553654): ADP-ribosylation factor GTPase-activating protein 1 isoform X1 [K12492]
Pld1 (110553679): phospholipase D1 isoform X1 [K01115; EC 3.1.4.4]
Clta (110553817): clathrin light chain A isoform X1 [K04644]
Ap2a2 (110553921): AP-2 complex subunit alpha-2 isoform X1 [K11824]
Hras (110553931): GTPase HRas isoform X1 [K02833]
Grk3 (110554001): beta-adrenergic receptor kinase 2 isoform X1 [K00910; EC 2.7.11.15]
Cltb (110554061): clathrin light chain B isoform X1 [K04645]
Hspa6 (110554439): LOW QUALITY PROTEIN: heat shock 70 kDa protein 6 [K03283]
Chmp4b (110554551): charged multivesicular body protein 4b [K12194]
Ehd4 (110554764): EH domain-containing protein 4 [K12477]
Pml (110554829): protein PML isoform X1 [K10054; EC 2.3.2.-]
Pard3 (110554854): partitioning defective 3 homolog isoform X1 [K04237]
Chmp7 (110554938): charged multivesicular body protein 7 [K15053]
Fgfr2 (110554946): fibroblast growth factor receptor 2 isoform X3 [K05093; EC 2.7.10.1]
Acap1 (110555118): arf-GAP with coiled-coil, ANK repeat and PH domain-containing protein 1 isoform X1 [K12489]
Wipf3 (110555191): WAS/WASL-interacting protein family member 3 isoform X1 [K19475]
Ehd2 (110555198): EH domain-containing protein 2 [K12469]
Cxcr4 (110555409): C-X-C chemokine receptor type 4 [K04189]
Capza3 (110555433): F-actin-capping protein subunit alpha-3 [K10364]
Smurf1 (110555644): E3 ubiquitin-protein ligase SMURF1 isoform X3 [K04678; EC 2.3.2.26]
Ap2b1 (110555673): AP-2 complex subunit beta isoform X1 [K11825]
Smap1 (110555731): stromal membrane-associated protein 1 isoform X2 [K12486]
Sh3glb2 (110555935): endophilin-B2 isoform X3 [K21269]
Wipf1 (110556268): WAS/WASL-interacting protein family member 1 [K19475]
Rab4a (110556372): ras-related protein Rab-4A [K07879]
Gbf1 (110556414): Golgi-specific brefeldin A-resistance guanine nucleotide exchange factor 1 isoform X5 [K18443]
Psd (110556448): PH and SEC7 domain-containing protein 1 [K12494]
Agap1 (110556558): arf-GAP with GTPase, ANK repeat and PH domain-containing protein 1 isoform X2 [K12491]
Vps45 (110556658): vacuolar protein sorting-associated protein 45 [K12479]
Il2ra (110556899): interleukin-2 receptor subunit alpha [K05068]
Arf6 (110556916): ADP-ribosylation factor 6 [K07941]
Ehd3 (110557070): EH domain-containing protein 3 [K12476]
Acap2 (110557089): arf-GAP with coiled-coil, ANK repeat and PH domain-containing protein 2 isoform X1 [K12489]
Arap3 (110557094): arf-GAP with Rho-GAP domain, ANK repeat and PH domain-containing protein 3 isoform X1 [K12490]
110557135: MHC class I antigen [K06751]
110557144: MHC class I antigen [K06751]
110557146: MHC class I antigen [K06751]
Rufy2 (110557221): RUN and FYVE domain-containing protein 2 isoform X3 [K12482]
Snx4 (110557273): sorting nexin-4 [K17919]
Fgfr3 (110557305): fibroblast growth factor receptor 3 isoform X1 [K05094; EC 2.7.10.1]
Pld2 (110557322): phospholipase D2 [K01115; EC 3.1.4.4]
Arrb2 (110557323): beta-arrestin-2 isoform X1 [K04439]
Cyth3 (110557410): cytohesin-3 [K18441]
Traf6 (110557497): TNF receptor-associated factor 6 [K03175; EC 2.3.2.27]
110557555: folate receptor alpha isoform X2 [K13649]
Vps4b (110557798): vacuolar protein sorting-associated protein 4B [K12196]
Smad3 (110557887): mothers against decapentaplegic homolog 3 [K23605]
Git1 (110557997): ARF GTPase-activating protein GIT1 isoform X1 [K05737]
Rab11a (110558011): ras-related protein Rab-11A [K07904]
Vps37b (110558050): vacuolar protein sorting-associated protein 37B [K12185]
Pdgfra (110558105): platelet-derived growth factor receptor alpha [K04363; EC 2.7.10.1]
Rab11b (110558116): ras-related protein Rab-11B [K07905]
Grk1 (110558244): rhodopsin kinase GRK1 [K00909; EC 2.7.11.14]
Wipf2 (110558498): WAS/WASL-interacting protein family member 2 [K19475]
Rab31 (110558556): ras-related protein Rab-31 [K07891]
Capza2 (110558704): F-actin-capping protein subunit alpha-2 [K10364]
Eps15l1 (110558737): epidermal growth factor receptor substrate 15-like 1 isoform X1 [K12472]
Rab8a (110558748): ras-related protein Rab-8A [K07901]
Kif5c (110558877): kinesin heavy chain [K10396; EC 5.6.1.3]
Dnajc6 (110559041): putative tyrosine-protein phosphatase auxilin isoform X1 [K09526]
Dab2 (110559188): disabled homolog 2 isoform X1 [K12475]
Stam2 (110559375): signal transducing adapter molecule 2 [K04705]
Rab5b (110559387): ras-related protein Rab-5B [K07888]
Rnf41 (110559397): E3 ubiquitin-protein ligase NRDP1 isoform X1 [K11981; EC 2.3.2.27]
Tsg101 (110559664): tumor susceptibility gene 101 protein isoform X1 [K12183]
Snx6 (110559679): sorting nexin-6 [K17920]
Prkcz (110559875): protein kinase C zeta type isoform X3 [K18952; EC 2.7.11.13]
110560130: heat shock 70 kDa protein 1A [K03283]
Acap3 (110560141): arf-GAP with coiled-coil, ANK repeat and PH domain-containing protein 3 [K12489]
Hspa1l (110560143): heat shock 70 kDa protein 1-like [K03283]
Arf4 (110560200): ADP-ribosylation factor 4 [K07939]
Grk2 (110560356): beta-adrenergic receptor kinase 1 [K00910; EC 2.7.11.15]
Arrb1 (110560411): beta-arrestin-1 isoform X3 [K04439]
Capzb (110560496): F-actin-capping protein subunit beta isoform X1 [K10365]
Dnm1 (110560648): dynamin-1 isoform X9 [K01528; EC 3.6.5.5]
Pip5k1a (110560780): phosphatidylinositol 4-phosphate 5-kinase type-1 alpha isoform X3 [K00889; EC 2.7.1.68]
Washc2c (110560903): WASH complex subunit 2C isoform X1 [K18462]
Pip5k1b (110561260): phosphatidylinositol 4-phosphate 5-kinase type-1 beta [K00889; EC 2.7.1.68]
Agap2 (110561265): arf-GAP with GTPase, ANK repeat and PH domain-containing protein 2 isoform X1 [K17848]
Kif5a (110561398): kinesin heavy chain [K10396; EC 5.6.1.3]
Sh3glb1 (110561561): endophilin-B1 isoform X5 [K11248]
Arap2 (110561576): arf-GAP with Rho-GAP domain, ANK repeat and PH domain-containing protein 2 isoform X1 [K18440]
Ist1 (110561603): IST1 homolog isoform X2 [K19476]
Mvb12b (110561749): multivesicular body subunit 12B isoform X1 [K12186]
Stam (110561775): signal transducing adapter molecule 1 [K04705]
Amph (110562153): amphiphysin isoform X1 [K12562]
Mdm2 (110562241): E3 ubiquitin-protein ligase Mdm2 isoform X2 [K06643; EC 2.3.2.27]
110562341: MHC class I antigen [K06751]
Chmp1b (110562437): charged multivesicular body protein 1b [K12197]
Agap3 (110562555): arf-GAP with GTPase, ANK repeat and PH domain-containing protein 3 isoform X1 [K12491]
Vps28 (110562577): vacuolar protein sorting-associated protein 28 homolog isoform X1 [K12184]
Cbl (110562581): E3 ubiquitin-protein ligase CBL isoform X2 [K04707; EC 2.3.2.27]
Chmp2a (110562935): charged multivesicular body protein 2a [K12191]
110563045: MHC class I antigen [K06751]
110563046: MHC class I antigen [K06751]
110563052: MHC class I antigen [K06751]
Arpc1b (110563105): actin-related protein 2/3 complex subunit 1B [K05757]
Arpc1a (110563106): actin-related protein 2/3 complex subunit 1A isoform X1 [K05757]
Sh3gl3 (110563141): endophilin-A3 isoform X2 [K11247]
Eps15 (110563638): epidermal growth factor receptor substrate 15 isoform X3 [K12472]
Zfyve9 (110563777): zinc finger FYVE domain-containing protein 9 isoform X1 [K04679]
Vps26a (110563782): vacuolar protein sorting-associated protein 26A isoform X1 [K18466]
Vps36 (110563875): vacuolar protein-sorting-associated protein 36 [K12190]
Rabep1 (110564052): rab GTPase-binding effector protein 1 isoform X1 [K12480]
Asap2 (110564125): arf-GAP with SH3 domain, ANK repeat and PH domain-containing protein 2 isoform X1 [K12488]
110564177: STAM-binding protein-like [K11866; EC 3.4.19.12]
Psd2 (110564249): PH and SEC7 domain-containing protein 2 isoform X1 [K12494]
Vps37d (110564344): vacuolar protein sorting-associated protein 37D isoform X2 [K12185]
Il2rg (110564656): cytokine receptor common subunit gamma [K05070]
Snx12 (110564658): sorting nexin-12 isoform X1 [K17918]
Dnm3 (110564792): dynamin-3 isoform X1 [K01528; EC 3.6.5.5]
Vps26b (110564945): vacuolar protein sorting-associated protein 26B [K18466]
Zfyve27 (110565093): protrudin isoform X1 [K19368]
Rhoa (110565123): transforming protein RhoA isoform X2 [K04513]
Bin1 (110565139): myc box-dependent-interacting protein 1 isoform X1 [K12562]
Wwp1 (110565189): NEDD4-like E3 ubiquitin-protein ligase WWP1 isoform X1 [K05633; EC 2.3.2.26]
Psd4 (110565340): PH and SEC7 domain-containing protein 4 isoform X1 [K12494]
Sh3kbp1 (110565477): SH3 domain-containing kinase-binding protein 1 isoform X1 [K12470]
Vps37a (110565615): vacuolar protein sorting-associated protein 37A isoform X1 [K12185]
Rab5a (110565695): ras-related protein Rab-5A isoform X1 [K07887]
Epn1 (110565752): epsin-1 isoform X1 [K12471]
Snx2 (110565942): sorting nexin-2 [K17917]
Src (110566227): proto-oncogene tyrosine-protein kinase Src isoform X2 [K05704; EC 2.7.10.2]
Grk5 (110566290): G protein-coupled receptor kinase 5 isoform X1 [K08291; EC 2.7.11.16]
Iqsec2 (110566476): IQ motif and SEC7 domain-containing protein 2 isoform X2 [K12495]
Arpc2 (110566496): actin-related protein 2/3 complex subunit 2 [K05758]
Sh3gl2 (110566556): endophilin-A1 [K11247]
Rufy1 (110566733): RUN and FYVE domain-containing protein 1 isoform X1 [K12482]
110566894: C-C chemokine receptor type 5 [K04180]
132648049: WASH complex subunit 1 [K18461]
132648276: MHC class I antigen [K06751]
132648299: MHC class I antigen [K06751]
132655341: STAM-binding protein-like [K11866; EC 3.4.19.12]
132655342: STAM-binding protein-like [K11866; EC 3.4.19.12]
132655343: STAM-binding protein-like [K11866; EC 3.4.19.12]
132655344: STAM-binding protein-like [K11866; EC 3.4.19.12]

## Compounds on the reference map, across all species
GDP; GTP; 1-Phosphatidyl-1D-myo-inositol 3-phosphate; 1-Phosphatidyl-D-myo-inositol 4,5-bisphosphate; Phosphatidylinositol-3,4,5-trisphosphate; 1-Phosphatidyl-1D-myo-inositol 3,5-bisphosphate

## Related pathways
Cytokine-cytokine receptor interaction; Phosphatidylinositol signaling system; SNARE interactions in vesicular transport; Lysosome; TGF-beta signaling pathway
